Organism: Pseudoalteromonas translucida TAC125. Proteins placed by automatic annotation (unreviewed entries).

Member: phosphogluconate dehydratase (EC 4.2.1.12). Genes: edd (PSHAa1366, Q3IL60)
  6-phospho-D-gluconate = 2-dehydro-3-deoxy-6-phospho-D-gluconate + H2O [RHEA:17277]

Pathway: Entner-Doudoroff pathway (carbohydrate metabolism) in Pseudoalteromonas translucida TAC125.
